Bacteriochlorophyll biosynthesis (light-independent) in Sphingomonas hengshuiensis

Class: Porphyrin-containing compound metabolism. Proteins placed by automatic annotation (unreviewed entries).

Member: ferredoxin:protochlorophyllide reductase (ATP-dependent) (EC 1.3.7.7). Genes: bchB (TS85_23000, A0A7U5BEZ0), chlL (TS85_22990, A0A7U5BGB2)
  chlorophyllide a + oxidized 2[4Fe-4S]-[ferredoxin] + 2 ADP + 2 phosphate = protochlorophyllide a + reduced 2[4Fe-4S]-[ferredoxin] + 2 ATP + 2 H2O [RHEA:28202]
Member: magnesium-protoporphyrin IX monomethyl ester (oxidative) cyclase (EC 1.14.13.81). Genes: acsF (TS85_22955, A0A7U5CUW3)
  Mg-protoporphyrin IX 13-monomethyl ester + 3 NADPH + 3 O2 + 2 H(+) = 3,8-divinyl protochlorophyllide a + 3 NADP(+) + 5 H2O [RHEA:33235]
